# RNA processing > pre-mRNA splicing > spliceosome-associated non-snRNP factor activities > splicing factor (RS31/40/41)

Organism: Trochodendron aralioides
Source: MapMan bin assignment (PLAZA 5.0)

Genes assigned to this bin (5):
TAR374G0844, TAR374G1300, TAR375G0524, TAR375G1030, TAR629G0194

Identifier: 16.2.6.3
Parent bin: RNA processing > pre-mRNA splicing > spliceosome-associated non-snRNP factor activities
